Organism: Medicago truncatula
Source: MapMan bin assignment (PLAZA 5.0)

Importomer system (12):
Medtr2g016160, Medtr7g089290, Medtr4g106880, Medtr1g015390, Medtr3g009230, Medtr1g116380, Medtr3g110110, Medtr2g099360, Medtr2g088850, Medtr8g013660, Medtr6g093070, Medtr4g083460

PEX19 insertion system (3):
Medtr8g106780, Medtr4g100930, Medtr8g033040

MapMan bin: Protein translocation > peroxisome
Identifier: 23.4
Parent bin: Protein translocation
Child terms with annotated genes: Protein translocation > peroxisome > importomer translocation system (12); Protein translocation > peroxisome > PEX19 insertion system (3)
